A KEGG organism pathway
Organism: Serratia sp. AS12 (Prokaryotes > Bacteria > Enterobacteria > Serratia)
Genes are placed on KEGG's reference pathway by orthology. The organism may not use every step.

## Genes
- SerAS12_4682: Peptidylprolyl isomerase [K03767; EC 5.2.1.8]

The pathway described above: Viral life cycle - HIV-1 - Serratia sp. AS12
KEGG pathway srs03250
Class: Genetic Information Processing > Information processing in viruses
